Folate polyglutamylation I

Organism: Humulus lupulus var. lupulus
Source: Plant Reactome R-HLP-1119617; GO: tetrahydrofolylpolyglutamate biosynthetic process (GO:0046901)

Inferred computationally, by protein orthology, from the curated rice pathway; names of forms and residue numbers follow that pathway's proteins.

Parent pathway: Cofactor biosyntheses

Steps, following the curated links (steps without a link are placed after those that make their inputs):

Reaction 1: Glycine hydroxymethyltransferase II
5,10-methylene-THF + Gly + H2O -> L-Ser + THF
Compartment: cytosol
Where:
  5,10-methylene-THF = (6R)-5,10-methylenetetrahydrofolic acid
  Gly = glycine zwitterion
  L-Ser = L-serine zwitterion
  THF = (6S)-5,6,7,8-tetrahydrofolate(2-)
Follows, from another pathway: dihydrofolate reductase (in Tetrahydrofolate biosynthesis I)

Reaction 2: Formate--tetrahydrofolate ligase
THF + ATP + HCOOH -> ADP + Pi + 10-formyl-THF
Compartment: cytosol
Catalysed by: Homologues of formate--tetrahydrofolate ligase (LOC_OS09G27420.1), formate-tetrahydrofolate ligase activity (EC 6.3.4.3)
Where:
  HCOOH = formate
  10-formyl-THF = 10-formyltetrahydrofolate(2-)
  Homologues of formate--tetrahydrofolate ligase (LOC_OS09G27420.1) = any of HUMLU_pri_003638F.g15.t2, HUMLU_pri_003638F.g14.t1
Follows, from another pathway: Glycine hydroxymethyltransferase (in Glycine biosynthesis I)
Next: step 3

Reaction 3: an N10-formyl-tetrahydrofolate+L-glutamate+ATP->an N10-formyl-tetrahydrofolate+ADP+phosphate
an N10-formyl-tetrahydrofolate + L-Glu + ATP -> an N10-formyl-tetrahydrofolate + ADP + Pi
Compartment: cytosol
Catalysed by: tetrahydrofolate synthase, tetrahydrofolylpolyglutamate synthase activity (EC 6.3.2.17)
Where:
  L-Glu = L-glutamate(1-)
  tetrahydrofolate synthase = any of Homologues of folylpolyglutamate synthetase (LOC_OS10G35940.1), Homologues of Mur ligase family protein (LOC_OS12G42870.1), Homologues of Mur ligase family protein (LOC_OS10G40130.1)
  Homologues of folylpolyglutamate synthetase (LOC_OS10G35940.1) = any of HUMLU_pri_004407F.g8.t1, HUMLU_pri_004841F.g3.t1, HUMLU_pri_010378F.g4.t1
  Homologues of Mur ligase family protein (LOC_OS12G42870.1) = any of HUMLU_pri_003220F.g6.t1, HUMLU_pri_000692F.g11.t1
  Homologues of Mur ligase family protein (LOC_OS10G40130.1) = any of HUMLU_pri_002872F.g12.t1, HUMLU_pri_001145F.g33.t1

Reaction 4: folylpolyglutamate synthetase
ATP + a tetrahydrofolate polyglutamate + L-Glu -> ADP + Pi + a tetrahydrofolate polyglutamate
Compartment: cytosol
Catalysed by: tetrahydrofolate synthase, tetrahydrofolylpolyglutamate synthase activity (EC 6.3.2.17)
Follows, from another pathway: Glycine hydroxymethyltransferase (in Glycine biosynthesis I); dihydrofolate reductase (in Tetrahydrofolate biosynthesis I)

Reaction 5: a 5,10-methylene-tetrahydrofolate+L-glutamate+ATP->a 5,10-methylene-tetrahydrofolate+phosphate+ADP
5,10-methylenetetrahydrofolate(2-) + L-Glu + ATP -> 5,10-methylenetetrahydrofolate(2-) + Pi + ADP
Compartment: cytosol
Catalysed by: tetrahydrofolate synthase, tetrahydrofolylpolyglutamate synthase activity (EC 6.3.2.17)
Where:
  5,10-methylenetetrahydrofolate(2-) = (6R)-5,10-methylenetetrahydrofolate(2-)
Follows, from another pathway: Glycine hydroxymethyltransferase (in Glycine biosynthesis I)

Genes (9): HUMLU_pri_000692F.g11.t1, HUMLU_pri_001145F.g33.t1, HUMLU_pri_002872F.g12.t1, HUMLU_pri_003220F.g6.t1, HUMLU_pri_003638F.g14.t1, HUMLU_pri_003638F.g15.t2, HUMLU_pri_004407F.g8.t1, HUMLU_pri_004841F.g3.t1, HUMLU_pri_010378F.g4.t1